Predicted complex CCNG2-PPP2R5C
Organism: Homo sapiens
Complex Portal accession: CPX-22515

Components:
PPP2R5C (Serine/threonine-protein phosphatase 2A 56 kDa regulatory subunit gamma isoform, UniProt Q13362)
CCNG2 (Cyclin-G2, UniProt Q16589)

hu.MAP: huMAP3_05217.1
Evidence: machine learning method evidence used in automatic assertion (ECO:0008004)